S-adenosyl-L-methionine biosynthesis in Sphingobacterium allocomposti

Class: Amino-acid biosynthesis. Proteins placed by automatic annotation (unreviewed entries).

Sub-pathway: S-adenosyl-L-methionine from L-methionine
Step 1 of 1: methionine adenosyltransferase (EC 2.5.1.6). Genes: metK (BC792_111109, A0A5S5DFB0)
  L-methionine + ATP + H2O = S-adenosyl-L-methionine + phosphate + diphosphate [RHEA:21080]
